EMBL GEMs Acuticoccus yangtzensis JL1095: Fatty acid activation
Organism: Acuticoccus yangtzensis JL1095
3 reactions and 5 genes.
The model file names no subsystems; reactions are grouped by the subsystem or pathway that their identifiers have in BiGG, VMH, KEGG or MetaCyc, so a group may be only a fragment of its pathway.

1. Fatty acid  CoA ligase  hexadecanoate, EC 6.2.1.3
   ATP + CoA + Hexadecanoate (n-C16:0) => AMP + Palmitoyl-CoA (n-C16:0CoA) + Diphosphate  (cytosol)
   Genes: WP_075219252.1 or WP_075220584.1 or WP_075220935.1 or WP_075222726.1 or WP_075222739.1

2. Fatty acid  CoA ligase  hexadecenoate
   ATP + CoA + Hexadecenoate (n-C16:1) => AMP + Hexadecenoyl-CoA (n-C16:1CoA) + Diphosphate  (cytosol)
   Genes: WP_075220584.1 or WP_075220935.1 or WP_075222726.1 or WP_075222739.1

3. Fatty acid  CoA ligase  octadecenoate
   ATP + CoA + Octadecenoate (n-C18:1) => AMP + Octadecenoyl-CoA (n-C18:1CoA) + Diphosphate  (cytosol)
   Genes: WP_075220584.1 or WP_075220935.1 or WP_075222726.1 or WP_075222739.1

Genes: WP_075219252.1, WP_075220584.1, WP_075220935.1, WP_075222726.1, WP_075222739.1